Urate degradation in Mariniblastus fucicola

Class: Purine metabolism. Proteins placed by automatic annotation (unreviewed entries).

Sub-pathway: (S)-allantoin from urate
Step 1 of 3: factor independent urate hydroxylase (EC 1.7.3.3). Genes: uox (MFFC18_06180, A0A5B9P2L8)
  urate + O2 + H2O = 5-hydroxyisourate + H2O2 [RHEA:21368]
